GMP biosynthesis in Phocicoccus pinnipedialis

Class: Purine metabolism. Proteins placed by automatic annotation (unreviewed entries).

Sub-pathway: GMP from XMP (L-Gln route)
Step 1 of 1: GMP synthase (glutamine-hydrolyzing) (EC 6.3.5.2). Genes: guaA (JEOPIN946_00415, A0A6V7R4G0)
  XMP + L-glutamine + ATP + H2O = GMP + L-glutamate + AMP + diphosphate + 2 H(+) [RHEA:11680]
